ecModel_batch_curated (Yeast-Species-GEMs, ec_Kluyveromyces_lactis_GEM): Butanoate metabolism
Organism: Kluyveromyces lactis
17 reactions and 8 genes.

1. 2-aceto-2-hydroxybutanoate synthase (arm)
   2-oxobutanoate + H+ + pyruvate -> pmet_r_0016  (mitochondrion)
   Genes: (ILV6 [Q6CKA0_KLULA] and ILV2 [Q6CVE8_KLULA]) or ILV2 [Q6CVE8_KLULA]

2. 2-aceto-2-hydroxybutanoate synthase (No1)
   pmet_r_0016 [mitochondrion] + 1.7253e-05 prot_Q6CKA0 [cytoplasm] + 1.7253e-05 prot_Q6CVE8 [cytoplasm] -> (S)-2-acetyl-2-hydroxybutanoate [mitochondrion] + CO2 [mitochondrion]
   Genes: ILV6 [Q6CKA0_KLULA] and ILV2 [Q6CVE8_KLULA]

3. 2-aceto-2-hydroxybutanoate synthase (No2)
   pmet_r_0016 [mitochondrion] + 1.7253e-05 prot_Q6CVE8 [cytoplasm] -> (S)-2-acetyl-2-hydroxybutanoate [mitochondrion] + CO2 [mitochondrion]
   Genes: ILV2 [Q6CVE8_KLULA]

4. acetolactate synthase (arm)
   H+ + 2 pyruvate -> pmet_r_0097  (mitochondrion)
   Genes: (ILV6 [Q6CKA0_KLULA] and ILV2 [Q6CVE8_KLULA]) or ILV2 [Q6CVE8_KLULA]

5. acetolactate synthase (No1)
   3.4507e-05 prot_Q6CKA0 [cytoplasm] + 3.4507e-05 prot_Q6CVE8 [cytoplasm] + pmet_r_0097 [mitochondrion] -> 2-acetyllactic acid [mitochondrion] + CO2 [mitochondrion]
   Genes: ILV6 [Q6CKA0_KLULA] and ILV2 [Q6CVE8_KLULA]

6. acetolactate synthase (No2)
   3.4507e-05 prot_Q6CVE8 [cytoplasm] + pmet_r_0097 [mitochondrion] -> 2-acetyllactic acid [mitochondrion] + CO2 [mitochondrion]
   Genes: ILV2 [Q6CVE8_KLULA]

7. (R,R)-butanediol dehydrogenase, EC 1.1.1.4
   (R,R)-2,3-butanediol + NAD -> (R)-acetoin + H+ + NADH  (cytoplasm)
   Genes: BDH1 [YAL060W]

8. (R,R)-butanediol dehydrogenase (reversible), EC 1.1.1.4
   (R)-acetoin + H+ + NADH -> (R,R)-2,3-butanediol + NAD  (cytoplasm)
   Genes: BDH1 [YAL060W]

9. acetyl-CoA C-acetyltransferase, EC 2.3.1.9
   2 acetyl-CoA -> acetoacetyl-CoA + CoA  (cytoplasm)
   Genes: ERG10 [Q6CR40_KLULA]

10. acetyl-CoA C-acetyltransferase (reversible), EC 2.3.1.9
   acetoacetyl-CoA + CoA -> 2 acetyl-CoA  (cytoplasm)
   Genes: ERG10 [Q6CR40_KLULA]

11. hydroxymethylglutaryl CoA synthase (No1)
   acetoacetyl-CoA + acetyl-CoA + H2O + 8.33334e-06 prot_Q6CRB0 -> 3-hydroxy-3-methylglutaryl-CoA + CoA + H+  (cytoplasm)
   Genes: ERG13 [Q6CRB0_KLULA]

12. acetyl-CoA C-acetyltransferase, EC 2.3.1.9
   2 acetyl-CoA -> acetoacetyl-CoA + CoA  (mitochondrion)
   Genes: ERG10 [Q6CR40_KLULA]

13. acetyl-CoA C-acetyltransferase (reversible), EC 2.3.1.9
   acetoacetyl-CoA + CoA -> 2 acetyl-CoA  (mitochondrion)
   Genes: ERG10 [Q6CR40_KLULA]

14. hydroxymethylglutaryl CoA synthase (No1)
   acetoacetyl-CoA [mitochondrion] + acetyl-CoA [mitochondrion] + H2O [mitochondrion] + 8.33334e-06 prot_Q6CRB0 [cytoplasm] -> 3-hydroxy-3-methylglutaryl-CoA [mitochondrion] + CoA [mitochondrion] + H+ [mitochondrion]
   Genes: ERG13 [Q6CRB0_KLULA]

15. 4-aminobutyrate transaminase (No1)
   2-oxoglutarate + gamma-aminobutyrate + 1.8038e-05 prot_Q6CJ86 -> L-glutamate + succinic semialdehyde  (cytoplasm)
   Genes: UGA1 [GABAT_KLULA]

16. glutamate decarboxylase (No1)
   H+ + L-glutamate + 4.6874e-06 prot_Q6CT93 -> CO2 + gamma-aminobutyrate  (cytoplasm)
   Genes: GAD1 [Q6CT93_KLULA]

17. succinate-semialdehyde dehydrogenase (NADP) (No1)
   H2O + NADP(+) + succinic semialdehyde + 1.2291e-05 prot_Q6CMV1 -> 2 H+ + NADPH + succinate  (cytoplasm)
   Genes: UGA2 [Q6CMV1_KLULA]